Organism: Selaginella moellendorffii
Source: MapMan bin assignment (PLAZA 5.0)

Genes assigned to this bin (58):
SMO014G0043 SMO114G0130 SMO115G0030 SMO115G0056 SMO115G0143 SMO116G0088 SMO117G0214 SMO117G0300 SMO118G0243 SMO118G0284 SMO137G0186 SMO144G0179 SMO145G0159 SMO146G0224 SMO147G0123 SMO147G0142 SMO147G0171 SMO165G0062 SMO165G0109 SMO165G0178 SMO174G0089 SMO176G0003 SMO196G0023 SMO196G0049 SMO201G0185
SMO228G0041 SMO230G0062 SMO231G0032 SMO232G0040 SMO232G0131 SMO240G0043 SMO266G0108 SMO270G0033 SMO274G0033 SMO304G0020 SMO304G0116 SMO340G0086 SMO340G0212 SMO347G0063 SMO347G0123 SMO351G0060 SMO351G0123 SMO353G0192 SMO356G0362 SMO356G0684 SMO356G0708 SMO358G0555 SMO361G0328 SMO361G0349 SMO361G0585
SMO364G0059 SMO364G0911 SMO365G0027 SMO367G0011 SMO367G0040 SMO367G0255 SMO367G0533 SMO367G0980

MapMan bin: RNA biosynthesis > transcriptional regulation > transcription factor (bHLH)
Identifier: 15.5.30
Parent bin: RNA biosynthesis > transcriptional regulation
